FMN biosynthesis in Thioclava indica

Class: Cofactor biosynthesis. Proteins placed by automatic annotation (unreviewed entries).

Sub-pathway: FMN from riboflavin (ATP route)
Step 1 of 1: riboflavin kinase (EC 2.7.1.26); FAD synthase (EC 2.7.7.2). Genes: DT23_00270 (A0A074K0Z1)
  riboflavin + ATP = FMN + ADP + H(+) [RHEA:14357]
  FMN + ATP + H(+) = FAD + diphosphate [RHEA:17237]
